Molybdopterin biosynthesis in Corynebacterium oculi

Class: Cofactor biosynthesis. Proteins placed by automatic annotation (unreviewed entries).

Member: molybdopterin molybdotransferase (EC 2.10.1.1). Genes: moeA (Cocul_01613, A0A0Q1DTX9)
  adenylyl-molybdopterin + molybdate = Mo-molybdopterin + AMP + H(+) [RHEA:35047]
